A KEGG organism pathway
Organism: Aquicella lusitana (Prokaryotes > Bacteria > other Gammaproteobacteria > Aquicella)
Derived from the reference map by orthology, which does not show that the pathway is active here.

## Reactions
* Nitric oxide => Nitrous oxide. 2 Nitric oxide + 2 Ferrocytochrome c + 2 H+ <=> Nitrous oxide + 2 Ferricytochrome c + H2O (R00294, EC 1.7.2.5). Catalysed by nitric oxide reductase subunit B: norB (AQULUS_23710).
* Ammonia => L-Glutamine. ATP + L-Glutamate + Ammonia <=> ADP + Orthophosphate + L-Glutamine (R00253, EC 6.3.1.2). Catalysed by glutamine synthetase: glnA (AQULUS_04230).
* L-Glutamate <=> Ammonia. L-Glutamate + NAD+ + H2O <=> 2-Oxoglutarate + Ammonia + NADH + H+ (R00243, EC 1.4.1.2). Catalysed by glutamate dehydrogenase: gdhB_2 (AQULUS_19500), gdhB_1 (AQULUS_10700).
* L-Glutamate <=> Ammonia. L-Glutamate + NADP+ + H2O <=> 2-Oxoglutarate + Ammonia + NADPH + H+ (R00248, EC 1.4.1.4). Catalysed by glutamate dehydrogenase (NADP+): rocG (AQULUS_21950).
* CO2 => HCO3-. HCO3- + H+ <=> CO2 + H2O (R10092, EC 4.2.1.1). Catalysed by carbonic anhydrase: cynT (AQULUS_21840), bicA (AQULUS_11450), icfA (AQULUS_03660).

This pathway is Nitrogen metabolism - Aquicella lusitana.
KEGG pathway alg00910
Class: Metabolism > Energy metabolism
